UDP-N-acetyl-alpha-D-glucosamine biosynthesis in Anaerobacillus arseniciselenatis

Class: Nucleotide-sugar biosynthesis. Proteins placed by automatic annotation (unreviewed entries).

Sub-pathway: UDP-N-acetyl-alpha-D-glucosamine from N-acetyl-alpha-D-glucosamine 1-phosphate
Step 1 of 1: UDP-N-acetylglucosamine diphosphorylase (EC 2.7.7.23); glucosamine-1-phosphate N-acetyltransferase (EC 2.3.1.157). Genes: glmU (BKP35_06855, A0A1S2LPN0)
  N-acetyl-alpha-D-glucosamine 1-phosphate + UTP + H(+) = UDP-N-acetyl-alpha-D-glucosamine + diphosphate [RHEA:13509]
  alpha-D-glucosamine 1-phosphate + acetyl-CoA = N-acetyl-alpha-D-glucosamine 1-phosphate + CoA + H(+) [RHEA:13725]
